AMP biosynthesis via de novo pathway in Nocardia transvalensis

Class: Purine metabolism. Proteins placed by automatic annotation (unreviewed entries).

Sub-pathway: AMP from IMP
Step 1 of 2: adenylosuccinate synthase (EC 6.3.4.4). Genes: purA (BJY24_003020, A0A7W9PEF6)
  IMP + L-aspartate + GTP = N(6)-(1,2-dicarboxyethyl)-AMP + GDP + phosphate + 2 H(+) [RHEA:15753]
Step 2 of 2: adenylosuccinate lyase (EC 4.3.2.2). Genes: BJY24_002063 (A0A7W9PBR3), BJY24_006339 (A0A7W9PJY9)
  (2S)-2-[5-amino-1-(5-phospho-beta-D-ribosyl)imidazole-4-carboxamido]succinate = 5-amino-1-(5-phospho-beta-D-ribosyl)imidazole-4-carboxamide + fumarate [RHEA:23920]
  N(6)-(1,2-dicarboxyethyl)-AMP = fumarate + AMP [RHEA:16853]
